Disease: autosomal recessive nonsyndromic deafness 21
Species: Mus musculus
Database: Rat Genome Database disease ontology annotations
Description: An autosomal recessive nonsyndromic deafness that is characterized by prelingual onset with severe to profound, stable hearing loss and has material basis in mutation in the TECTA gene on chromosome 11q23.3.
Identifier: DOID:0110479
Synonyms: autosomal recessive deafness 21; autosomal recessive nonsyndromic hearing loss 21; DEAFNESS, NEUROSENSORY AUTOSOMAL RECESSIVE 21; DFNB21
Parent terms: is a autosomal recessive nonsyndromic deafness
Evidence codes: ISO sequence orthology

Genes annotated directly (1):
- Tecta (tectorin alpha): ISO from CTD; ISO from OMIM
